Peptidoglycan biosynthesis in Actinomadura rubteroloni

Class: Cell wall biogenesis. Proteins placed by automatic annotation (unreviewed entries).

Member: D-alanine--D-alanine ligase (EC 6.3.2.4). Genes: ddl_2 (BTM25_32200, A0A2P4UHQ1), ddl_1 (BTM25_06550, A0A2P4UMI6)
  2 D-alanine + ATP = D-alanyl-D-alanine + ADP + phosphate + H(+) [RHEA:11224]
Member: UDP-N-acetylmuramate dehydrogenase (EC 1.3.1.98). Genes: murB (BTM25_40790, A0A2P4UK40)
  UDP-N-acetyl-alpha-D-muramate + NADP(+) = UDP-N-acetyl-3-O-(1-carboxyvinyl)-alpha-D-glucosamine + NADPH + H(+) [RHEA:12248]
Member: glutamate racemase (EC 5.1.1.3). Genes: murI (BTM25_37900, A0A2P4UJC6)
  L-glutamate = D-glutamate [RHEA:12813]
Member: UDP-N-acetylmuramoyl-L-alanine--D-glutamate ligase (EC 6.3.2.9). Genes: murD (BTM25_26190, A0A2P4UG12)
  UDP-N-acetyl-alpha-D-muramoyl-L-alanine + D-glutamate + ATP = UDP-N-acetyl-alpha-D-muramoyl-L-alanyl-D-glutamate + ADP + phosphate + H(+) [RHEA:16429]
Member: UDP-N-acetylglucosamine 1-carboxyvinyltransferase (EC 2.5.1.7). Genes: murA (BTM25_42700, A0A2P4UDJ4), murAA (BTM25_10020, A0A2P4UNH1)
  phosphoenolpyruvate + UDP-N-acetyl-alpha-D-glucosamine = UDP-N-acetyl-3-O-(1-carboxyvinyl)-alpha-D-glucosamine + phosphate [RHEA:18681]
Member: UDP-N-acetylmuramate--L-alanine ligase (EC 6.3.2.8). Genes: murC (BTM25_26160, A0A2P4UG36)
  UDP-N-acetyl-alpha-D-muramate + L-alanine + ATP = UDP-N-acetyl-alpha-D-muramoyl-L-alanine + ADP + phosphate + H(+) [RHEA:23372]
Member: UDP-N-acetylmuramoyl-L-alanyl-D-glutamate--2,6-diaminopimelate ligase (EC 6.3.2.13). Genes: murE (BTM25_26220, A0A2P4UG15)
  UDP-N-acetyl-alpha-D-muramoyl-L-alanyl-D-glutamate + meso-2,6-diaminopimelate + ATP = UDP-N-acetyl-alpha-D-muramoyl-L-alanyl-gamma-D-glutamyl-meso-2,6-diaminopimelate + ADP + phosphate + H(+) [RHEA:23676]
Member: peptidoglycan glycosyltransferase (EC 2.4.99.28). Genes: mrdB (BTM25_22560, A0A2P4US40)
  [GlcNAc-(1->4)-Mur2Ac(oyl-L-Ala-gamma-D-Glu-L-Lys-D-Ala-D-Ala)](n)-di-trans,octa-cis-undecaprenyl diphosphate + beta-D-GlcNAc-(1->4)-Mur2Ac(oyl-L-Ala-gamma-D-Glu-L-Lys-D-Ala-D-Ala)-di-trans,octa-cis-undecaprenyl diphosphate = [GlcNAc-(1->4)-Mur2Ac(oyl-L-Ala-gamma-D-Glu-L-Lys-D-Ala-D-Ala)](n+1)-di-trans,octa-cis-undecaprenyl diphosphate + di-trans,octa-cis-undecaprenyl diphosphate + H(+) [RHEA:23708]
Member: UDP-N-acetylmuramoyl-tripeptide--D-alanyl-D-alanine ligase (EC 6.3.2.10). Genes: murF (BTM25_26210, A0A2P4UFY7)
  D-alanyl-D-alanine + UDP-N-acetyl-alpha-D-muramoyl-L-alanyl-gamma-D-glutamyl-meso-2,6-diaminopimelate + ATP = UDP-N-acetyl-alpha-D-muramoyl-L-alanyl-gamma-D-glutamyl-meso-2,6-diaminopimeloyl-D-alanyl-D-alanine + ADP + phosphate + H(+) [RHEA:28374]
Member: phospho-N-acetylmuramoyl-pentapeptide-transferase (EC 2.7.8.13). Genes: mraY (BTM25_26200, A0A2P4UG09)
  UDP-N-acetyl-alpha-D-muramoyl-L-alanyl-gamma-D-glutamyl-meso-2,6-diaminopimeloyl-D-alanyl-D-alanine + di-trans,octa-cis-undecaprenyl phosphate = di-trans,octa-cis-undecaprenyl diphospho-N-acetyl-alpha-D-muramoyl-L-alanyl-D-glutamyl-meso-2,6-diaminopimeloyl-D-alanyl-D-alanine + UMP [RHEA:28386]
Member: undecaprenyldiphospho-muramoylpentapeptide beta-N-acetylglucosaminyltransferase (EC 2.4.1.227). Genes: murG (BTM25_26170, A0A2P4UG27)
  di-trans,octa-cis-undecaprenyl diphospho-N-acetyl-alpha-D-muramoyl-L-alanyl-D-glutamyl-meso-2,6-diaminopimeloyl-D-alanyl-D-alanine + UDP-N-acetyl-alpha-D-glucosamine = di-trans,octa-cis-undecaprenyl diphospho-[N-acetyl-alpha-D-glucosaminyl-(1->4)]-N-acetyl-alpha-D-muramoyl-L-alanyl-D-glutamyl-meso-2,6-diaminopimeloyl-D-alanyl-D-alanine + UDP + H(+) [RHEA:31227]
Member: lipid II isoglutaminyl synthase (glutamine-hydrolyzing) (EC 6.3.5.13); glutaminase (EC 3.5.1.2). Genes: gatD (BTM25_01170, A0A2P4UKZ8)
  beta-D-GlcNAc-(1->4)-Mur2Ac(oyl-L-Ala-gamma-D-Glu-L-Lys-D-Ala-D-Ala)-di-trans,octa-cis-undecaprenyl diphosphate + L-glutamine + ATP + H2O = beta-D-GlcNAc-(1->4)-Mur2Ac(oyl-L-Ala-D-isoglutaminyl-L-Lys-D-Ala-D-Ala)-di-trans,octa-cis-undecaprenyl diphosphate + L-glutamate + ADP + phosphate + H(+) [RHEA:57928]
  L-glutamine + H2O = L-glutamate + NH4(+) [RHEA:15889]
Member: lipid II isoglutaminyl synthase (glutamine-hydrolyzing) (EC 6.3.5.13). Genes: murT (BTM25_01180, A0A2P4UL20)
  beta-D-GlcNAc-(1->4)-Mur2Ac(oyl-L-Ala-gamma-D-Glu-L-Lys-D-Ala-D-Ala)-di-trans,octa-cis-undecaprenyl diphosphate + L-glutamine + ATP + H2O = beta-D-GlcNAc-(1->4)-Mur2Ac(oyl-L-Ala-D-isoglutaminyl-L-Lys-D-Ala-D-Ala)-di-trans,octa-cis-undecaprenyl diphosphate + L-glutamate + ADP + phosphate + H(+) [RHEA:57928]
  beta-D-GlcNAc-(1->4)-Mur2Ac(oyl-L-Ala-gamma-D-O-P-Glu-L-Lys-D-Ala-D-Ala)-di-trans,octa-cis-undecaprenyl diphosphate + NH4(+) = beta-D-GlcNAc-(1->4)-Mur2Ac(oyl-L-Ala-D-isoglutaminyl-L-Lys-D-Ala-D-Ala)-di-trans,octa-cis-undecaprenyl diphosphate + phosphate + H(+) [RHEA:57932]
  beta-D-GlcNAc-(1->4)-Mur2Ac(oyl-L-Ala-gamma-D-Glu-L-Lys-D-Ala-D-Ala)-di-trans,octa-cis-undecaprenyl diphosphate + ATP = beta-D-GlcNAc-(1->4)-Mur2Ac(oyl-L-Ala-gamma-D-O-P-Glu-L-Lys-D-Ala-D-Ala)-di-trans,octa-cis-undecaprenyl diphosphate + ADP [RHEA:59488]
Other members. Genes: lppS_4 (BTM25_57380, A0A2P4UBA6), lppS_3 (BTM25_53510, A0A2P4UBH3), lppS_2 (BTM25_27820, A0A2P4UGH3), ctpB (BTM25_34080, A0A2P4UI86), ykuD_1 (BTM25_03250, A0A2P4ULL7), ykuD_2 (BTM25_06820, A0A2P4UML0), lppS_1 (BTM25_10940, A0A2P4UNR5)
